EMBL GEMs Vibrio pacinii DSM 19139: Glycerophospholipid metabolism
Organism: Vibrio pacinii DSM 19139
148 reactions and 23 genes.
The model file names no subsystems; reactions are grouped by the subsystem or pathway that their identifiers have in BiGG, VMH, KEGG or MetaCyc, so a group may be only a fragment of its pathway.

1. Acyl-(acyl carrier protein):phosphate acyltransferase (C12:0) (ACPPAT120)
   Dodecanoyl-ACP (n-C12:0ACP) + H+ + Phosphate → Acyl carrier protein + Dodecanoly-phosphate (n-C12:0)  (cytosol)
   Genes: WP_004406112.1 and WP_038172885.1

2. Acyl-phosphate:glycerol-3-phosphate acyltransferase (C12:0) (APG3PAT120)
   Dodecanoly-phosphate (n-C12:0) + Glycerol 3-phosphate → 1-dodecanoyl-sn-glycerol 3-phosphate + H+ + Phosphate  (cytosol)
   Genes: WP_038173801.1

3. 1-tetradecanoyl-sn-glycerol 3-phosphate O-acyltransferase (n-C12:0) (AGPAT120), EC 2.3.1.51
   1-dodecanoyl-sn-glycerol 3-phosphate + Dodecanoyl-ACP (n-C12:0ACP) → Acyl carrier protein + 1,2-didodecanoyl-sn-glycerol 3-phosphate  (cytosol)
   Genes: WP_038173625.1

4. CDP-diacylglycerol synthetase (n-C12:0) (DASYN120), EC 2.7.7.41
   CTP + H+ + 1,2-didodecanoyl-sn-glycerol 3-phosphate → CDP-1,2-didodecanoylglycerol + Diphosphate  (cytosol)
   Genes: WP_038174017.1

5. Phosphatidylglycerol synthase (n-C12:0) (PGSA120), EC 2.7.8.5
   CDP-1,2-didodecanoylglycerol + Glycerol 3-phosphate → CMP + H+ + Phosphatidylglycerophosphate (didodecanoyl, n-C12:0)  (cytosol)
   Genes: WP_038174433.1

6. Phosphatidylglycerol phosphate phosphatase (n-C14:0) (PGPP120), EC 3.1.3.27
   H2O + Phosphatidylglycerophosphate (didodecanoyl, n-C12:0) → Phosphatidylglycerol (didodecanoyl, n-C12:0) + Phosphate  (cytosol)
   Genes: WP_038173333.1 or WP_038174028.1

7. Phosphatidylserine syntase (n-C12:0) (PSSA120), EC 2.7.8.8
   CDP-1,2-didodecanoylglycerol + L-Serine → CMP + H+ + Phosphatidylserine (didodecanoyl, n-C12:0)  (cytosol)
   Genes: WP_038176157.1

8. Phosphatidylserine decarboxylase (n-C12:0) (PSD120), EC 4.1.1.65
   H+ + Phosphatidylserine (didodecanoyl, n-C12:0) → CO2 + Phosphatidylethanolamine (didodecanoyl, n-C12:0)  (cytosol)
   Genes: WP_038176054.1

9. Acylphosphatase (C12:0) (APH120)
   Dodecanoly-phosphate (n-C12:0) + H2O → Dodecanoate (n-C12:0) + 2 H+ + Phosphate  (cytosol)
   Genes: WP_038174798.1

10. Acyl-(acyl carrier protein):phosphate acyltransferase (C14:0) (ACPPAT140)
   H+ + Myristoyl-ACP (n-C14:0ACP) + Phosphate → Acyl carrier protein + Tetradecanoyl-phosphate (n-C14:0)  (cytosol)
   Genes: WP_004406112.1 and WP_038172885.1

11. Acyl-phosphate:glycerol-3-phosphate acyltransferase (C14:0) (APG3PAT140)
   Glycerol 3-phosphate + Tetradecanoyl-phosphate (n-C14:0) → 1-tetradecanoyl-sn-glycerol 3-phosphate + H+ + Phosphate  (cytosol)
   Genes: WP_038173801.1

12. 1-tetradecanoyl-sn-glycerol 3-phosphate O-acyltransferase (n-C14:0) (AGPAT140), EC 2.3.1.51
   1-tetradecanoyl-sn-glycerol 3-phosphate + Myristoyl-ACP (n-C14:0ACP) → Acyl carrier protein + 1,2-ditetradecanoyl-sn-glycerol 3-phosphate  (cytosol)
   Genes: WP_038173625.1

13. CDP-diacylglycerol synthetase (n-C14:0) (DASYN140), EC 2.7.7.41
   CTP + H+ + 1,2-ditetradecanoyl-sn-glycerol 3-phosphate → CDP-1,2-ditetradecanoylglycerol + Diphosphate  (cytosol)
   Genes: WP_038174017.1

14. Phosphatidylglycerol synthase (n-C14:0) (PGSA140)
   CDP-1,2-ditetradecanoylglycerol + Glycerol 3-phosphate → CMP + H+ + Phosphatidylglycerophosphate (ditetradecanoyl, n-C14:0)  (cytosol)
   Genes: WP_038174433.1

15. Phosphatidylglycerol phosphate phosphatase (n-C14:0) (PGPP140)
   H2O + Phosphatidylglycerophosphate (ditetradecanoyl, n-C14:0) → Phosphatidylglycerol (ditetradecanoyl, n-C14:0) + Phosphate  (cytosol)
   Genes: WP_038173333.1 or WP_038174028.1

16. Phosphatidylserine syntase (n-C14:0) (PSSA140)
   CDP-1,2-ditetradecanoylglycerol + L-Serine → CMP + H+ + Phosphatidylserine (ditetradecanoyl, n-C14:0)  (cytosol)
   Genes: WP_038176157.1

17. Phosphatidylserine decarboxylase (n-C14:0) (PSD140)
   H+ + Phosphatidylserine (ditetradecanoyl, n-C14:0) → CO2 + Phosphatidylethanolamine (ditetradecanoyl, n-C14:0)  (cytosol)
   Genes: WP_038176054.1

18. Acylphosphatase (C14:0) (APH140)
   H2O + Tetradecanoyl-phosphate (n-C14:0) → 2 H+ + Phosphate + Tetradecanoate (n-C14:0)  (cytosol)
   Genes: WP_038174798.1

19. Acyl-(acyl carrier protein):phosphate acyltransferase (C14:1) (ACPPAT141)
   H+ + Phosphate + Cis-tetradec-7-enoyl-[acyl-carrier protein] (n-C14:1) → Acyl carrier protein + Tetradecanoyl-phosphate (n-C14:1)  (cytosol)
   Genes: WP_004406112.1 and WP_038172885.1

20. Acyl-phosphate:glycerol-3-phosphate acyltransferase (C14:1) (APG3PAT141)
   Glycerol 3-phosphate + Tetradecanoyl-phosphate (n-C14:1) → 1-tetradec-7-enoyl-sn-glycerol 3-phosphate + H+ + Phosphate  (cytosol)
   Genes: WP_038173801.1

21. 1-tetradec-7-enoyl-sn-glycerol 3-phosphate O-acyltransferase (n-C14:1) (AGPAT141), EC 2.3.1.51
   1-tetradec-7-enoyl-sn-glycerol 3-phosphate + Cis-tetradec-7-enoyl-[acyl-carrier protein] (n-C14:1) → Acyl carrier protein + 1,2-ditetradec-7-enoyl-sn-glycerol 3-phosphate  (cytosol)
   Genes: WP_038173625.1

22. CDP-diacylglycerol synthetase (n-C14:1) (DASYN141), EC 2.7.7.41
   CTP + H+ + 1,2-ditetradec-7-enoyl-sn-glycerol 3-phosphate → CDP-1,2-ditetradec-7-enoylglycerol + Diphosphate  (cytosol)
   Genes: WP_038174017.1

23. Phosphatidylglycerol synthase (n-C14:1) (PGSA141)
   CDP-1,2-ditetradec-7-enoylglycerol + Glycerol 3-phosphate → CMP + H+ + Phosphatidylglycerophosphate (ditetradec-7-enoyl, n-C14:1)  (cytosol)
   Genes: WP_038174433.1

24. Phosphatidylglycerol phosphate phosphatase (n-C14:1) (PGPP141)
   H2O + Phosphatidylglycerophosphate (ditetradec-7-enoyl, n-C14:1) → Phosphatidylglycerol (ditetradec-7-enoyl, n-C14:1) + Phosphate  (cytosol)
   Genes: WP_038173333.1 or WP_038174028.1

25. Phosphatidylserine syntase (n-C14:1) (PSSA141)
   CDP-1,2-ditetradec-7-enoylglycerol + L-Serine → CMP + H+ + Phosphatidylserine (ditetradec-7-enoyl, n-C14:1)  (cytosol)
   Genes: WP_038176157.1

26. Phosphatidylserine decarboxylase (n-C14:1) (PSD141)
   H+ + Phosphatidylserine (ditetradec-7-enoyl, n-C14:1) → CO2 + Phosphatidylethanolamine (ditetradec-7-enoyl, n-C14:1)  (cytosol)
   Genes: WP_038176054.1

27. Acylphosphatase (C14:1) (APH141)
   H2O + Tetradecanoyl-phosphate (n-C14:1) → 2 H+ + Phosphate + Tetradecenoate (n-C14:1)  (cytosol)
   Genes: WP_038174798.1

28. Acyl-(acyl carrier protein):phosphate acyltransferase (C16:0) (ACPPAT160)
   H+ + Palmitoyl-ACP (n-C16:0ACP) + Phosphate → Acyl carrier protein + Hexadecanoyl-phosphate (n-C16:0)  (cytosol)
   Genes: WP_004406112.1 and WP_038172885.1

29. Acyl-phosphate:glycerol-3-phosphate acyltransferase (C16:0) (APG3PAT160)
   Glycerol 3-phosphate + Hexadecanoyl-phosphate (n-C16:0) → 1-hexadecanoyl-sn-glycerol 3-phosphate + H+ + Phosphate  (cytosol)
   Genes: WP_038173801.1

30. 1-hexadecanoyl-sn-glycerol 3-phosphate O-acyltransferase (n-C16:0) (AGPAT160), EC 2.3.1.51
   1-hexadecanoyl-sn-glycerol 3-phosphate + Palmitoyl-ACP (n-C16:0ACP) → Acyl carrier protein + 1,2-dihexadecanoyl-sn-glycerol 3-phosphate  (cytosol)
   Genes: WP_038173625.1 or WP_051686485.1

31. CDP-diacylglycerol synthetase (n-C16:0) (DASYN160), EC 2.7.7.41
   CTP + H+ + 1,2-dihexadecanoyl-sn-glycerol 3-phosphate → CDP-1,2-dihexadecanoylglycerol + Diphosphate  (cytosol)
   Genes: WP_038174017.1

32. Phosphatidylglycerol synthase (n-C16:0) (PGSA160), EC 2.7.8.5
   CDP-1,2-dihexadecanoylglycerol + Glycerol 3-phosphate → CMP + H+ + Phosphatidylglycerophosphate (dihexadecanoyl, n-C16:0)  (cytosol)
   Genes: WP_038174433.1

33. Phosphatidylglycerol phosphate phosphatase (n-C16:0) (PGPP160), EC 3.1.3.27
   H2O + Phosphatidylglycerophosphate (dihexadecanoyl, n-C16:0) → Phosphatidylglycerol (dihexadecanoyl, n-C16:0) + Phosphate  (cytosol)
   Genes: WP_038173333.1 or WP_038174028.1

34. Phosphatidylserine syntase (n-C16:0) (PSSA160), EC 2.7.8.8
   CDP-1,2-dihexadecanoylglycerol + L-Serine → CMP + H+ + Phosphatidylserine (dihexadecanoyl, n-C16:0)  (cytosol)
   Genes: WP_038176157.1

35. Phosphatidylserine decarboxylase (n-C16:0) (PSD160), EC 4.1.1.65
   H+ + Phosphatidylserine (dihexadecanoyl, n-C16:0) → CO2 + Phosphatidylethanolamine (dihexadecanoyl, n-C16:0)  (cytosol)
   Genes: WP_038176054.1

36. Acylphosphatase (C16:0) (APH160)
   H2O + Hexadecanoyl-phosphate (n-C16:0) → 2 H+ + Hexadecanoate (n-C16:0) + Phosphate  (cytosol)
   Genes: WP_038174798.1

37. 2-acyl-glycerophospho-ethanolamine acyltransferase (n-C16:0) (2AGPEAT160), EC 2.3.1.40
   2-Acyl-sn-glycero-3-phosphoethanolamine (n-C16:0) + ATP + Hexadecanoate (n-C16:0) → AMP + Phosphatidylethanolamine (dihexadecanoyl, n-C16:0) + Diphosphate  (cytosol)
   Genes: WP_038172840.1

38. Acyl-(acyl carrier protein):phosphate acyltransferase (C16:1) (ACPPAT161)
   H+ + Cis-hexadec-9-enoyl-[acyl-carrier protein] (n-C16:1) + Phosphate → Acyl carrier protein + Hexadecanoyl-phosphate (n-C16:1)  (cytosol)
   Genes: WP_004406112.1 and WP_038172885.1

39. Acyl-phosphate:glycerol-3-phosphate acyltransferase (C16:1) (APG3PAT161)
   Glycerol 3-phosphate + Hexadecanoyl-phosphate (n-C16:1) → 1-hexadec-9-enoyl-sn-glycerol 3-phosphate + H+ + Phosphate  (cytosol)
   Genes: WP_038173801.1

40. 1-hexadec-7-enoyl-sn-glycerol 3-phosphate O-acyltransferase (n-C16:1) (AGPAT161), EC 2.3.1.51
   1-hexadec-9-enoyl-sn-glycerol 3-phosphate + Cis-hexadec-9-enoyl-[acyl-carrier protein] (n-C16:1) → Acyl carrier protein + 1,2-dihexadec-9-enoyl-sn-glycerol 3-phosphate  (cytosol)
   Genes: WP_038173625.1

41. CDP-diacylglycerol synthetase (n-C16:1) (DASYN161), EC 2.7.7.41
   CTP + H+ + 1,2-dihexadec-9-enoyl-sn-glycerol 3-phosphate → CDP-1,2-dihexadec-9-enoylglycerol + Diphosphate  (cytosol)
   Genes: WP_038174017.1

42. Phosphatidylglycerol synthase (n-C16:1) (PGSA161), EC 2.7.8.5
   CDP-1,2-dihexadec-9-enoylglycerol + Glycerol 3-phosphate → CMP + H+ + Phosphatidylglycerophosphate (dihexadec-9-enoyl, n-C16:1)  (cytosol)
   Genes: WP_038174433.1

43. Phosphatidylglycerol phosphate phosphatase (n-C16:1) (PGPP161), EC 3.1.3.27
   H2O + Phosphatidylglycerophosphate (dihexadec-9-enoyl, n-C16:1) → Phosphatidylglycerol (dihexadec-9-enoyl, n-C16:1) + Phosphate  (cytosol)
   Genes: WP_038173333.1 or WP_038174028.1

44. Phosphatidylserine syntase (n-C16:1) (PSSA161), EC 2.7.8.8
   CDP-1,2-dihexadec-9-enoylglycerol + L-Serine → CMP + H+ + Phosphatidylserine (dihexadec-9-enoyl, n-C16:1)  (cytosol)
   Genes: WP_038176157.1

45. Phosphatidylserine decarboxylase (n-C16:1) (PSD161), EC 4.1.1.65
   H+ + Phosphatidylserine (dihexadec-9-enoyl, n-C16:1) → CO2 + Phosphatidylethanolamine (dihexadec-9enoyl, n-C16:1)  (cytosol)
   Genes: WP_038176054.1

46. Acylphosphatase (C16:1) (APH161)
   H2O + Hexadecanoyl-phosphate (n-C16:1) → 2 H+ + Hexadecenoate (n-C16:1) + Phosphate  (cytosol)
   Genes: WP_038174798.1

47. Acyl-(acyl carrier protein):phosphate acyltransferase (C18:0) (ACPPAT180)
   H+ + Octadecanoyl-ACP (n-C18:0ACP) + Phosphate → Acyl carrier protein + Octadecanoyl-phosphate (n-C18:0)  (cytosol)
   Genes: WP_004406112.1 and WP_038172885.1

48. Acyl-phosphate:glycerol-3-phosphate acyltransferase (C18:0) (APG3PAT180)
   Glycerol 3-phosphate + Octadecanoyl-phosphate (n-C18:0) → 1-octadecanoyl-sn-glycerol 3-phosphate + H+ + Phosphate  (cytosol)
   Genes: WP_038173801.1

49. 1-octadecanoyl-sn-glycerol 3-phosphate O-acyltransferase (n-C18:0) (AGPAT180), EC 2.3.1.51
   1-octadecanoyl-sn-glycerol 3-phosphate + Octadecanoyl-ACP (n-C18:0ACP) → Acyl carrier protein + 1,2-dioctadecanoyl-sn-glycerol 3-phosphate  (cytosol)
   Genes: WP_038173625.1

50. CDP-diacylglycerol synthetase (n-C18:0) (DASYN180), EC 2.7.7.41
   CTP + H+ + 1,2-dioctadecanoyl-sn-glycerol 3-phosphate → CDP-1,2-dioctadecanoylglycerol + Diphosphate  (cytosol)
   Genes: WP_038174017.1

51. Phosphatidylglycerol synthase (n-C18:0) (PGSA180), EC 2.7.8.5
   CDP-1,2-dioctadecanoylglycerol + Glycerol 3-phosphate → CMP + H+ + Phosphatidylglycerophosphate (dioctadecanoyl, n-C18:0)  (cytosol)
   Genes: WP_038174433.1

52. Phosphatidylglycerol phosphate phosphatase (n-C18:0) (PGPP180), EC 3.1.3.27
   H2O + Phosphatidylglycerophosphate (dioctadecanoyl, n-C18:0) → Phosphatidylglycerol (dioctadecanoyl, n-C18:0) + Phosphate  (cytosol)
   Genes: WP_038173333.1 or WP_038174028.1

53. Phosphatidylserine syntase (n-C18:0) (PSSA180), EC 2.7.8.8
   CDP-1,2-dioctadecanoylglycerol + L-Serine → CMP + H+ + Phosphatidylserine (dioctadecanoyl, n-C18:0)  (cytosol)
   Genes: WP_038176157.1

54. Phosphatidylserine decarboxylase (n-C18:0) (PSD180), EC 4.1.1.65
   H+ + Phosphatidylserine (dioctadecanoyl, n-C18:0) → CO2 + Phosphatidylethanolamine (dioctadecanoyl, n-C18:0)  (cytosol)
   Genes: WP_038176054.1

55. Acylphosphatase (C18:0) (APH180)
   H2O + Octadecanoyl-phosphate (n-C18:0) → 2 H+ + Octadecanoate (n-C18:0) + Phosphate  (cytosol)
   Genes: WP_038174798.1

56. 2-acyl-glycerophospho-ethanolamine acyltransferase (n-C18:0) (2AGPEAT180), EC 2.3.1.40
   2-Acyl-sn-glycero-3-phosphoethanolamine (n-C18:0) + ATP + Octadecanoate (n-C18:0) → AMP + Phosphatidylethanolamine (dioctadecanoyl, n-C18:0) + Diphosphate  (cytosol)
   Genes: WP_038172840.1

57. Acyl-(acyl carrier protein):phosphate acyltransferase (C18:1) (ACPPAT181)
   H+ + Cis-octadec-11-enoyl-[acyl-carrier protein] (n-C18:1) + Phosphate → Acyl carrier protein + Octadecanoyl-phosphate (n-C18:1)  (cytosol)
   Genes: WP_004406112.1 and WP_038172885.1

58. Acyl-phosphate:glycerol-3-phosphate acyltransferase (C18:1) (APG3PAT181)
   Glycerol 3-phosphate + Octadecanoyl-phosphate (n-C18:1) → 1-octadec-11-enoyl-sn-glycerol 3-phosphate + H+ + Phosphate  (cytosol)
   Genes: WP_038173801.1

59. 1-octadec-7-enoyl-sn-glycerol 3-phosphate O-acyltransferase (n-C18:1) (AGPAT181), EC 2.3.1.51
   1-octadec-11-enoyl-sn-glycerol 3-phosphate + Cis-octadec-11-enoyl-[acyl-carrier protein] (n-C18:1) → Acyl carrier protein + 1,2-dioctadec-11-enoyl-sn-glycerol 3-phosphate  (cytosol)
   Genes: WP_038173625.1

60. CDP-diacylglycerol synthetase (n-C18:1) (DASYN181), EC 2.7.7.41
   CTP + H+ + 1,2-dioctadec-11-enoyl-sn-glycerol 3-phosphate → CDP-1,2-dioctadec-11-enoylglycerol + Diphosphate  (cytosol)
   Genes: WP_038174017.1

61. Phosphatidylglycerol synthase (n-C18:1) (PGSA181), EC 2.7.8.5
   CDP-1,2-dioctadec-11-enoylglycerol + Glycerol 3-phosphate → CMP + H+ + Phosphatidylglycerophosphate (dioctadec-11-enoyl, n-C18:1)  (cytosol)
   Genes: WP_038174433.1

62. Phosphatidylglycerol phosphate phosphatase (n-C18:1) (PGPP181), EC 3.1.3.27
   H2O + Phosphatidylglycerophosphate (dioctadec-11-enoyl, n-C18:1) → Phosphatidylglycerol (dioctadec-11-enoyl, n-C18:1) + Phosphate  (cytosol)
   Genes: WP_038173333.1 or WP_038174028.1

63. Phosphatidylserine syntase (n-C18:1) (PSSA181), EC 2.7.8.8
   CDP-1,2-dioctadec-11-enoylglycerol + L-Serine → CMP + H+ + Phosphatidylserine (dioctadec-11-enoyl, n-C18:1)  (cytosol)
   Genes: WP_038176157.1

64. Phosphatidylserine decarboxylase (n-C18:1) (PSD181), EC 4.1.1.65
   H+ + Phosphatidylserine (dioctadec-11-enoyl, n-C18:1) → CO2 + Phosphatidylethanolamine (dioctadec-11-enoyl, n-C18:1)  (cytosol)
   Genes: WP_038176054.1

65. Acylphosphatase (C18:1) (APH181)
   H2O + Octadecanoyl-phosphate (n-C18:1) → 2 H+ + Octadecenoate (n-C18:1) + Phosphate  (cytosol)
   Genes: WP_038174798.1

66. 2-acyl-glycerophospho-glycerol acyltransferase (n-C18:1) (2AGPGAT181)
   2-Acyl-sn-glycero-3-phosphoglycerol (n-C18:1) + ATP + Octadecenoate (n-C18:1) → AMP + Phosphatidylglycerol (dioctadec-11-enoyl, n-C18:1) + Diphosphate  (cytosol)
   Genes: WP_038172840.1

67. Aldose reductase (acetol) (ALR4x)
   Acetol + H+ + Nicotinamide adenine dinucleotide - reduced → (R)-Propane-1,2-diol + Nicotinamide adenine dinucleotide  (cytosol)
   Genes: WP_038175087.1

68. Glycerophosphodiester phosphodiesterase (Glycerophosphocholine) (GPDDA1pp), EC 3.1.4.46
   Sn-Glycero-3-phosphocholine + H2O → Choline + Glycerol 3-phosphate + H+  (periplasm)
   Genes: WP_038173438.1

69. Glycerophosphodiester phosphodiesterase (Glycerophosphoserine) (GPDDA3pp), EC 3.1.4.46
   Glycerophosphoserine + H2O → Glycerol 3-phosphate + H+ + L-Serine  (periplasm)
   Genes: WP_038173438.1

70. Glycerophosphodiester phosphodiesterase (Glycerophosphoglycerol) (GPDDA4pp), EC 3.1.4.46
   Glycerophosphoglycerol + H2O → Glycerol + Glycerol 3-phosphate + H+  (periplasm)
   Genes: WP_038173438.1

71. Cardiolipin synthase (periplasmic, n-C12:0) (CLPNS120pp)
   2 Phosphatidylglycerol (didodecanoyl, n-C12:0) ⇌ Cardiolipin (tetradodecanoyl, n-C12:0) + Glycerol  (periplasm)
   Genes: WP_038173262.1 or WP_038174466.1

72. Cardiolipin hydrolase (periplasm, n-C12:0) (CLPNH120pp)
   Cardiolipin (tetradodecanoyl, n-C12:0) + H2O → H+ + 1,2-didodecanoyl-sn-glycerol 3-phosphate + Phosphatidylglycerol (didodecanoyl, n-C12:0)  (periplasm)

73. Phospholipase A2 (phosphatidate, n-C12:0) (periplasm) (PLIPA2A120pp), EC 3.1.1.4
   H2O + 1,2-didodecanoyl-sn-glycerol 3-phosphate → 1-dodecanoyl-sn-glycerol 3-phosphate + Dodecanoate (n-C12:0) + H+  (periplasm)

74. Lysophospholipase L1 (2-acylglycerophosphotidate, n-C12:0) (periplasm) (LPLIPAL1A120pp), EC 3.1.1.5
   1-dodecanoyl-sn-glycerol 3-phosphate + H2O → Dodecanoate (n-C12:0) + Glycerol 3-phosphate + H+  (periplasm)
   Genes: WP_038176613.1

75. Phospholipase A1 (phosphatidylglycerol, n-C12:0) (periplasm) (PLIPA1G120pp)
   H2O + Phosphatidylglycerol (didodecanoyl, n-C12:0) → 2-Acyl-sn-glycero-3-phosphoglycerol (n-C12:0) + Dodecanoate (n-C12:0) + H+  (periplasm)

76. Cardiolipin synthase (periplasmic, n-C14:0) (CLPNS140pp)
   2 Phosphatidylglycerol (ditetradecanoyl, n-C14:0) ⇌ Cardiolipin (tetratetradecanoyl, n-C14:0) + Glycerol  (periplasm)
   Genes: WP_038173262.1 or WP_038174466.1

77. Cardiolipin hydrolase (periplasm, n-C14:0) (CLPNH140pp)
   Cardiolipin (tetratetradecanoyl, n-C14:0) + H2O → H+ + 1,2-ditetradecanoyl-sn-glycerol 3-phosphate + Phosphatidylglycerol (ditetradecanoyl, n-C14:0)  (periplasm)

78. Phospholipase A2 (phosphatidate, n-C14:0) (periplasm) (PLIPA2A140pp), EC 3.1.1.4
   H2O + 1,2-ditetradecanoyl-sn-glycerol 3-phosphate → 1-tetradecanoyl-sn-glycerol 3-phosphate + H+ + Tetradecanoate (n-C14:0)  (periplasm)

79. Lysophospholipase L1 (2-acylglycerophosphotidate, n-C14:0) (periplasm) (LPLIPAL1A140pp), EC 3.1.1.5
   1-tetradecanoyl-sn-glycerol 3-phosphate + H2O → Glycerol 3-phosphate + H+ + Tetradecanoate (n-C14:0)  (periplasm)
   Genes: WP_038176613.1

80. Phospholipase A1 (phosphatidylglycerol, n-C14:0) (periplasm) (PLIPA1G140pp)
   H2O + Phosphatidylglycerol (ditetradecanoyl, n-C14:0) → 2-Acyl-sn-glycero-3-phosphoglycerol (n-C14:0) + H+ + Tetradecanoate (n-C14:0)  (periplasm)

81. Cardiolipin synthase (periplasmic, n-C14:1) (CLPNS141pp)
   2 Phosphatidylglycerol (ditetradec-7-enoyl, n-C14:1) ⇌ Cardiolipin (tetratetradec-7-enoyl, n-C14:1) + Glycerol  (periplasm)
   Genes: WP_038173262.1 or WP_038174466.1

82. Cardiolipin hydrolase (periplasm, n-C14:1) (CLPNH141pp)
   Cardiolipin (tetratetradec-7-enoyl, n-C14:1) + H2O → H+ + 1,2-ditetradec-7-enoyl-sn-glycerol 3-phosphate + Phosphatidylglycerol (ditetradec-7-enoyl, n-C14:1)  (periplasm)

83. Phospholipase A2 (phosphatidate, n-C14:1) (periplasm) (PLIPA2A141pp), EC 3.1.1.4
   H2O + 1,2-ditetradec-7-enoyl-sn-glycerol 3-phosphate → 1-tetradec-7-enoyl-sn-glycerol 3-phosphate + H+ + Tetradecenoate (n-C14:1)  (periplasm)

84. Lysophospholipase L1 (2-acylglycerophosphotidate, n-C14:1) (periplasm) (LPLIPAL1A141pp), EC 3.1.1.5
   1-tetradec-7-enoyl-sn-glycerol 3-phosphate + H2O → Glycerol 3-phosphate + H+ + Tetradecenoate (n-C14:1)  (periplasm)
   Genes: WP_038176613.1

85. Phospholipase A1 (phosphatidylglycerol, n-C14:1) (periplasm) (PLIPA1G141pp)
   H2O + Phosphatidylglycerol (ditetradec-7-enoyl, n-C14:1) → 2-Acyl-sn-glycero-3-phosphoglycerol (n-C14:1) + H+ + Tetradecenoate (n-C14:1)  (periplasm)

86. Cardiolipin synthase (periplasmic, n-C16:0) (CLPNS160pp)
   2 Phosphatidylglycerol (dihexadecanoyl, n-C16:0) ⇌ Cardiolipin (tetrahexadecanoyl, n-C16:0) + Glycerol  (periplasm)
   Genes: WP_038173262.1 or WP_038174466.1

87. Cardiolipin hydrolase (periplasm, n-C16:0) (CLPNH160pp)
   Cardiolipin (tetrahexadecanoyl, n-C16:0) + H2O → H+ + 1,2-dihexadecanoyl-sn-glycerol 3-phosphate + Phosphatidylglycerol (dihexadecanoyl, n-C16:0)  (periplasm)

88. Phospholipase A2 (phosphatidate, n-C16:0) (periplasm) (PLIPA2A160pp), EC 3.1.1.4
   H2O + 1,2-dihexadecanoyl-sn-glycerol 3-phosphate → 1-hexadecanoyl-sn-glycerol 3-phosphate + H+ + Hexadecanoate (n-C16:0)  (periplasm)

89. Lysophospholipase L1 (2-acylglycerophosphotidate, n-C16:0) (periplasm) (LPLIPAL1A160pp), EC 3.1.1.5
   1-hexadecanoyl-sn-glycerol 3-phosphate + H2O → Glycerol 3-phosphate + H+ + Hexadecanoate (n-C16:0)  (periplasm)
   Genes: WP_038176613.1

90. Phospholipase A1 (phosphatidylglycerol, n-C16:0) (periplasm) (PLIPA1G160pp)
   H2O + Phosphatidylglycerol (dihexadecanoyl, n-C16:0) → 2-Acyl-sn-glycero-3-phosphoglycerol (n-C16:0) + H+ + Hexadecanoate (n-C16:0)  (periplasm)

91. Cardiolipin synthase (periplasmic, n-C16:1) (CLPNS161pp)
   2 Phosphatidylglycerol (dihexadec-9-enoyl, n-C16:1) ⇌ Cardiolipin (tetrahexadec-9-enoyl, n-C16:1) + Glycerol  (periplasm)
   Genes: WP_038173262.1 or WP_038174466.1

92. Cardiolipin hydrolase (periplasm, n-C16:1) (CLPNH161pp)
   Cardiolipin (tetrahexadec-9-enoyl, n-C16:1) + H2O → H+ + 1,2-dihexadec-9-enoyl-sn-glycerol 3-phosphate + Phosphatidylglycerol (dihexadec-9-enoyl, n-C16:1)  (periplasm)

93. Phospholipase A2 (phosphatidate, n-C16:1) (periplasm) (PLIPA2A161pp)
   H2O + 1,2-dihexadec-9-enoyl-sn-glycerol 3-phosphate → 1-hexadec-9-enoyl-sn-glycerol 3-phosphate + H+ + Hexadecenoate (n-C16:1)  (periplasm)

94. Lysophospholipase L1 (2-acylglycerophosphotidate, n-C16:1) (periplasm) (LPLIPAL1A161pp)
   1-hexadec-9-enoyl-sn-glycerol 3-phosphate + H2O → Glycerol 3-phosphate + H+ + Hexadecenoate (n-C16:1)  (periplasm)
   Genes: WP_038176613.1

95. Phospholipase A1 (phosphatidylglycerol, n-C16:1) (periplasm) (PLIPA1G161pp)
   H2O + Phosphatidylglycerol (dihexadec-9-enoyl, n-C16:1) → 2-Acyl-sn-glycero-3-phosphoglycerol (n-C16:1) + H+ + Hexadecenoate (n-C16:1)  (periplasm)

96. Cardiolipin synthase (periplasmic, n-C18:0) (CLPNS180pp)
   2 Phosphatidylglycerol (dioctadecanoyl, n-C18:0) ⇌ Cardiolipin (tetraoctadecanoyl, n-C18:0) + Glycerol  (periplasm)
   Genes: WP_038173262.1 or WP_038174466.1

97. Cardiolipin hydrolase (periplasm, n-C18:0) (CLPNH180pp)
   Cardiolipin (tetraoctadecanoyl, n-C18:0) + H2O → H+ + 1,2-dioctadecanoyl-sn-glycerol 3-phosphate + Phosphatidylglycerol (dioctadecanoyl, n-C18:0)  (periplasm)

98. Phospholipase A2 (phosphatidate, n-C18:0) (periplasm) (PLIPA2A180pp), EC 3.1.1.4
   H2O + 1,2-dioctadecanoyl-sn-glycerol 3-phosphate → 1-octadecanoyl-sn-glycerol 3-phosphate + H+ + Octadecanoate (n-C18:0)  (periplasm)

99. Lysophospholipase L1 (2-acylglycerophosphotidate, n-C18:0) (periplasm) (LPLIPAL1A180pp), EC 3.1.1.5
   1-octadecanoyl-sn-glycerol 3-phosphate + H2O → Glycerol 3-phosphate + H+ + Octadecanoate (n-C18:0)  (periplasm)
   Genes: WP_038176613.1

100. Phospholipase A1 (phosphatidylglycerol, n-C18:0) (periplasm) (PLIPA1G180pp)
   H2O + Phosphatidylglycerol (dioctadecanoyl, n-C18:0) → 2-Acyl-sn-glycero-3-phosphoglycerol (n-C18:0) + H+ + Octadecanoate (n-C18:0)  (periplasm)

101. Cardiolipin synthase (periplasmic, n-C18:1) (CLPNS181pp)
   2 Phosphatidylglycerol (dioctadec-11-enoyl, n-C18:1) ⇌ Cardiolipin (tetraoctadec-11-enoyl, n-C18:1) + Glycerol  (periplasm)
   Genes: WP_038173262.1 or WP_038174466.1

102. Cardiolipin hydrolase (periplasm, n-C18:1) (CLPNH181pp)
   Cardiolipin (tetraoctadec-11-enoyl, n-C18:1) + H2O → H+ + 1,2-dioctadec-11-enoyl-sn-glycerol 3-phosphate + Phosphatidylglycerol (dioctadec-11-enoyl, n-C18:1)  (periplasm)

103. Phospholipase A2 (phosphatidate, n-C18:1) (periplasm) (PLIPA2A181pp)
   H2O + 1,2-dioctadec-11-enoyl-sn-glycerol 3-phosphate → 1-octadec-11-enoyl-sn-glycerol 3-phosphate + H+ + Octadecenoate (n-C18:1)  (periplasm)

104. Lysophospholipase L1 (2-acylglycerophosphotidate, n-C18:1) (periplasm) (LPLIPAL1A181pp)
   1-octadec-11-enoyl-sn-glycerol 3-phosphate + H2O → Glycerol 3-phosphate + H+ + Octadecenoate (n-C18:1)  (periplasm)
   Genes: WP_038176613.1

105. Phospholipase A1 (phosphatidylglycerol, n-C18:1) (periplasm) (PLIPA1G181pp)
   H2O + Phosphatidylglycerol (dioctadec-11-enoyl, n-C18:1) → 2-Acyl-sn-glycero-3-phosphoglycerol (n-C18:1) + H+ + Octadecenoate (n-C18:1)  (periplasm)

106. Glycerophosphodiester phosphodiesterase (Glycerophosphoinositol) (GPDDA5pp), EC 3.1.4.44
   Sn-Glycero-3-phospho-1-inositol + H2O → Glycerol 3-phosphate + H+ + Myo-Inositol  (periplasm)
   Genes: WP_038173438.1

107. Lysophospholipase L2 (2-acylglycerophosphoethanolamine, n-C16:0) (LPLIPAL2E160), EC 3.1.1.5
   2-Acyl-sn-glycero-3-phosphoethanolamine (n-C16:0) + H2O → Sn-Glycero-3-phosphoethanolamine + H+ + Hexadecanoate (n-C16:0)  (cytosol)
   Genes: WP_038175722.1

108. Glycerophosphodiester phosphodiesterase (Glycerophosphoethanolamine) (GPDDA2), EC 3.1.4.46
   Sn-Glycero-3-phosphoethanolamine + H2O → Ethanolamine + Glycerol 3-phosphate + H+  (cytosol)
   Genes: WP_038173438.1 or WP_038174636.1

109. Glycerol-3-phosphate acyltransferase (C12:0) (G3PAT120), EC 2.3.1.15
   Dodecanoyl-ACP (n-C12:0ACP) + Glycerol 3-phosphate → 1-dodecanoyl-sn-glycerol 3-phosphate + Acyl carrier protein  (cytosol)
   Genes: WP_051686534.1 or (WP_004406112.1 and WP_051686534.1)

110. Glycerol-3-phosphate acyltransferase (C14:0) (G3PAT140), EC 2.3.1.15
   Glycerol 3-phosphate + Myristoyl-ACP (n-C14:0ACP) → 1-tetradecanoyl-sn-glycerol 3-phosphate + Acyl carrier protein  (cytosol)
   Genes: WP_051686534.1 or (WP_004406112.1 and WP_051686534.1)

111. Glycerol-3-phosphate acyltransferase (C14:1) (G3PAT141), EC 2.3.1.15
   Glycerol 3-phosphate + Cis-tetradec-7-enoyl-[acyl-carrier protein] (n-C14:1) → 1-tetradec-7-enoyl-sn-glycerol 3-phosphate + Acyl carrier protein  (cytosol)
   Genes: WP_051686534.1 or (WP_004406112.1 and WP_051686534.1)

112. Glycerol-3-phosphate acyltransferase (C16:0) (G3PAT160), EC 2.3.1.15
   Glycerol 3-phosphate + Palmitoyl-ACP (n-C16:0ACP) → 1-hexadecanoyl-sn-glycerol 3-phosphate + Acyl carrier protein  (cytosol)
   Genes: WP_051686534.1 or (WP_004406112.1 and WP_051686534.1)

113. Glycerol-3-phosphate acyltransferase (C16:1) (G3PAT161), EC 2.3.1.15
   Glycerol 3-phosphate + Cis-hexadec-9-enoyl-[acyl-carrier protein] (n-C16:1) → 1-hexadec-9-enoyl-sn-glycerol 3-phosphate + Acyl carrier protein  (cytosol)
   Genes: WP_051686534.1 or (WP_004406112.1 and WP_051686534.1)

114. Glycerol-3-phosphate acyltransferase (C18:0) (G3PAT180), EC 2.3.1.15
   Glycerol 3-phosphate + Octadecanoyl-ACP (n-C18:0ACP) → 1-octadecanoyl-sn-glycerol 3-phosphate + Acyl carrier protein  (cytosol)
   Genes: WP_051686534.1 or (WP_004406112.1 and WP_051686534.1)

115. Glycerol-3-phosphate acyltransferase (C18:1) (G3PAT181), EC 2.3.1.15
   Glycerol 3-phosphate + Cis-octadec-11-enoyl-[acyl-carrier protein] (n-C18:1) → 1-octadec-11-enoyl-sn-glycerol 3-phosphate + Acyl carrier protein  (cytosol)
   Genes: WP_051686534.1 or (WP_004406112.1 and WP_051686534.1)

116. Glycerol-3-phosphate dehydrogenase (NAD) (G3PD1), EC 1.1.1.94
   Glycerol 3-phosphate + Nicotinamide adenine dinucleotide ⇌ Dihydroxyacetone phosphate + H+ + Nicotinamide adenine dinucleotide - reduced  (cytosol)
   Genes: WP_038174846.1

117. Glycerol-3-phosphate dehydrogenase (NADP) (G3PD2_1), EC 1.1.1.94
   Dihydroxyacetone phosphate + H+ + Nicotinamide adenine dinucleotide phosphate - reduced → Glycerol 3-phosphate + Nicotinamide adenine dinucleotide phosphate  (cytosol)
   Genes: WP_038175937.1

118. Lysophospholipase L2 (2-acylglycerophosphoethanolamine, n-C18:0) (LPLIPAL2E180), EC 3.1.1.5
   2-Acyl-sn-glycero-3-phosphoethanolamine (n-C18:0) + H2O → Sn-Glycero-3-phosphoethanolamine + H+ + Octadecanoate (n-C18:0)  (cytosol)
   Genes: WP_038175722.1

119. Lysophospholipase L2 (2-acylglycerophosphoglycerol, n-C12:0) (LPLIPAL2G120)
   2-Acyl-sn-glycero-3-phosphoglycerol (n-C12:0) + H2O → Dodecanoate (n-C12:0) + Glycerophosphoglycerol + H+  (cytosol)
   Genes: WP_038175722.1

120. Glycerophosphodiester phosphodiesterase (Glycerophosphoglycerol) (GPDDA4), EC 3.1.4.46
   Glycerophosphoglycerol + H2O → Glycerol + Glycerol 3-phosphate + H+  (cytosol)
   Genes: WP_038173438.1 or WP_038174636.1

121. Lysophospholipase L2 (2-acylglycerophosphoglycerol, n-C14:0) (LPLIPAL2G140)
   2-Acyl-sn-glycero-3-phosphoglycerol (n-C14:0) + H2O → Glycerophosphoglycerol + H+ + Tetradecanoate (n-C14:0)  (cytosol)
   Genes: WP_038175722.1

122. Lysophospholipase L2 (2-acylglycerophosphoglycerol, n-C14:1) (LPLIPAL2G141)
   2-Acyl-sn-glycero-3-phosphoglycerol (n-C14:1) + H2O → Glycerophosphoglycerol + H+ + Tetradecenoate (n-C14:1)  (cytosol)
   Genes: WP_038175722.1

123. Lysophospholipase L2 (2-acylglycerophosphoglycerol, n-C16:0) (LPLIPAL2G160)
   2-Acyl-sn-glycero-3-phosphoglycerol (n-C16:0) + H2O → Glycerophosphoglycerol + H+ + Hexadecanoate (n-C16:0)  (cytosol)
   Genes: WP_038175722.1

124. Lysophospholipase L2 (2-acylglycerophosphoglycerol, n-C16:1) (LPLIPAL2G161)
   2-Acyl-sn-glycero-3-phosphoglycerol (n-C16:1) + H2O → Glycerophosphoglycerol + H+ + Hexadecenoate (n-C16:1)  (cytosol)
   Genes: WP_038175722.1

125. Lysophospholipase L2 (2-acylglycerophosphoglycerol, n-C18:0) (LPLIPAL2G180)
   2-Acyl-sn-glycero-3-phosphoglycerol (n-C18:0) + H2O → Glycerophosphoglycerol + H+ + Octadecanoate (n-C18:0)  (cytosol)
   Genes: WP_038175722.1

126. Lysophospholipase L2 (2-acylglycerophosphoglycerol, n-C18:1) (LPLIPAL2G181)
   2-Acyl-sn-glycero-3-phosphoglycerol (n-C18:1) + H2O → Glycerophosphoglycerol + H+ + Octadecenoate (n-C18:1)  (cytosol)
   Genes: WP_038175722.1

127. Phosphatidylglycerol phosphate phosphatase (periplasm, n-C14:0) (PGPP120pp), EC 3.1.3.27
   H2O + Phosphatidylglycerophosphate (didodecanoyl, n-C12:0) → Phosphatidylglycerol (didodecanoyl, n-C12:0) + Phosphate  (periplasm)
   Genes: WP_038173333.1 or WP_038174028.1

128. Phosphatidylglycerol phosphate phosphatase (periplasm, n-C14:0) (PGPP140pp)
   H2O + Phosphatidylglycerophosphate (ditetradecanoyl, n-C14:0) → Phosphatidylglycerol (ditetradecanoyl, n-C14:0) + Phosphate  (periplasm)
   Genes: WP_038173333.1 or WP_038174028.1

129. Phosphatidylglycerol phosphate phosphatase (periplasm, n-C14:1) (PGPP141pp)
   H2O + Phosphatidylglycerophosphate (ditetradec-7-enoyl, n-C14:1) → Phosphatidylglycerol (ditetradec-7-enoyl, n-C14:1) + Phosphate  (periplasm)
   Genes: WP_038173333.1 or WP_038174028.1

130. Phosphatidylglycerol phosphate phosphatase (periplasm, n-C16:0) (PGPP160pp), EC 3.1.3.27
   H2O + Phosphatidylglycerophosphate (dihexadecanoyl, n-C16:0) → Phosphatidylglycerol (dihexadecanoyl, n-C16:0) + Phosphate  (periplasm)
   Genes: WP_038173333.1 or WP_038174028.1

131. Phosphatidylglycerol phosphate phosphatase (periplasm, n-C16:1) (PGPP161pp), EC 3.1.3.27
   H2O + Phosphatidylglycerophosphate (dihexadec-9-enoyl, n-C16:1) → Phosphatidylglycerol (dihexadec-9-enoyl, n-C16:1) + Phosphate  (periplasm)
   Genes: WP_038173333.1 or WP_038174028.1

132. Phosphatidylglycerol phosphate phosphatase (periplasm, n-C18:0) (PGPP180pp), EC 3.1.3.27
   H2O + Phosphatidylglycerophosphate (dioctadecanoyl, n-C18:0) → Phosphatidylglycerol (dioctadecanoyl, n-C18:0) + Phosphate  (periplasm)
   Genes: WP_038173333.1 or WP_038174028.1

133. Phosphatidylglycerol phosphate phosphatase (periplasm, n-C18:1) (PGPP181pp), EC 3.1.3.27
   H2O + Phosphatidylglycerophosphate (dioctadec-11-enoyl, n-C18:1) → Phosphatidylglycerol (dioctadec-11-enoyl, n-C18:1) + Phosphate  (periplasm)
   Genes: WP_038173333.1 or WP_038174028.1

134. Phospholipase A2 (phosphatidylethanolamine, n-C12:0) (periplasm) (PLIPA2E120pp)
   H2O + Phosphatidylethanolamine (didodecanoyl, n-C12:0) → 1-Acyl-sn-glycero-3-phosphoethanolamine (n-C12:0) + Dodecanoate (n-C12:0) + H+  (periplasm)

135. Lysophospholipase L1 (2-acylglycerophosphoethanolamine, n-C12:0) (periplasm) (LPLIPAL1E120pp)
   1-Acyl-sn-glycero-3-phosphoethanolamine (n-C12:0) + H2O → Dodecanoate (n-C12:0) + Sn-Glycero-3-phosphoethanolamine + H+  (periplasm)
   Genes: WP_038176613.1

136. Glycerophosphodiester phosphodiesterase (Glycerophosphoethanolamine) (GPDDA2pp), EC 3.1.4.46
   Sn-Glycero-3-phosphoethanolamine + H2O → Ethanolamine + Glycerol 3-phosphate + H+  (periplasm)
   Genes: WP_038173438.1

137. Phospholipase A2 (phosphatidylethanolamine, n-C14:0) (periplasm) (PLIPA2E140pp)
   H2O + Phosphatidylethanolamine (ditetradecanoyl, n-C14:0) → 1-Acyl-sn-glycero-3-phosphoethanolamine (n-C14:0) + H+ + Tetradecanoate (n-C14:0)  (periplasm)

138. Lysophospholipase L1 (2-acylglycerophosphoethanolamine, n-C14:0) (periplasm) (LPLIPAL1E140pp)
   1-Acyl-sn-glycero-3-phosphoethanolamine (n-C14:0) + H2O → Sn-Glycero-3-phosphoethanolamine + H+ + Tetradecanoate (n-C14:0)  (periplasm)
   Genes: WP_038176613.1

139. Phospholipase A2 (phosphatidylethanolamine, n-C14:1) (periplasm) (PLIPA2E141pp)
   H2O + Phosphatidylethanolamine (ditetradec-7-enoyl, n-C14:1) → 1-Acyl-sn-glycero-3-phosphoethanolamine (n-C14:1) + H+ + Tetradecenoate (n-C14:1)  (periplasm)

140. Lysophospholipase L1 (2-acylglycerophosphoethanolamine, n-C14:1) (periplasm) (LPLIPAL1E141pp)
   1-Acyl-sn-glycero-3-phosphoethanolamine (n-C14:1) + H2O → Sn-Glycero-3-phosphoethanolamine + H+ + Tetradecenoate (n-C14:1)  (periplasm)
   Genes: WP_038176613.1

141. Phospholipase A2 (phosphatidylethanolamine, n-C16:0) (periplasm) (PLIPA2E160pp)
   H2O + Phosphatidylethanolamine (dihexadecanoyl, n-C16:0) → 1-Acyl-sn-glycero-3-phosphoethanolamine (n-C16:0) + H+ + Hexadecanoate (n-C16:0)  (periplasm)

142. Lysophospholipase L1 (2-acylglycerophosphoethanolamine, n-C16:0) (periplasm) (LPLIPAL1E160pp)
   1-Acyl-sn-glycero-3-phosphoethanolamine (n-C16:0) + H2O → Sn-Glycero-3-phosphoethanolamine + H+ + Hexadecanoate (n-C16:0)  (periplasm)
   Genes: WP_038176613.1

143. Phospholipase A2 (phosphatidylethanolamine, n-C16:1) (periplasm) (PLIPA2E161pp)
   H2O + Phosphatidylethanolamine (dihexadec-9enoyl, n-C16:1) → 1-Acyl-sn-glycero-3-phosphoethanolamine (n-C16:1) + H+ + Hexadecenoate (n-C16:1)  (periplasm)

144. Lysophospholipase L1 (2-acylglycerophosphoethanolamine, n-C16:1) (periplasm) (LPLIPAL1E161pp)
   1-Acyl-sn-glycero-3-phosphoethanolamine (n-C16:1) + H2O → Sn-Glycero-3-phosphoethanolamine + H+ + Hexadecenoate (n-C16:1)  (periplasm)
   Genes: WP_038176613.1

145. Phospholipase A2 (phosphatidylethanolamine, n-C18:0) (periplasm) (PLIPA2E180pp)
   H2O + Phosphatidylethanolamine (dioctadecanoyl, n-C18:0) → 1-Acyl-sn-glycero-3-phosphoethanolamine (n-C18:0) + H+ + Octadecanoate (n-C18:0)  (periplasm)

146. Lysophospholipase L1 (2-acylglycerophosphoethanolamine, n-C18:0) (periplasm) (LPLIPAL1E180pp)
   1-Acyl-sn-glycero-3-phosphoethanolamine (n-C18:0) + H2O → Sn-Glycero-3-phosphoethanolamine + H+ + Octadecanoate (n-C18:0)  (periplasm)
   Genes: WP_038176613.1

147. Phospholipase A2 (phosphatidylethanolamine, n-C18:1) (periplasm) (PLIPA2E181pp)
   H2O + Phosphatidylethanolamine (dioctadec-11-enoyl, n-C18:1) → 1-Acyl-sn-glycero-3-phosphoethanolamine (n-C18:1) + H+ + Octadecenoate (n-C18:1)  (periplasm)

148. Lysophospholipase L1 (2-acylglycerophosphoethanolamine, n-C18:1) (periplasm) (LPLIPAL1E181pp)
   1-Acyl-sn-glycero-3-phosphoethanolamine (n-C18:1) + H2O → Sn-Glycero-3-phosphoethanolamine + H+ + Octadecenoate (n-C18:1)  (periplasm)
   Genes: WP_038176613.1